L-glutamate biosynthesis via GLT pathway in Aspergillus glaucus CBS 516.65

Class: Amino-acid biosynthesis. Proteins placed by automatic annotation (unreviewed entries).

Sub-pathway: L-glutamate from 2-oxoglutarate and L-glutamine (NAD(+) route)
Step 1 of 1: glutamate synthase (NADH) (EC 1.4.1.14). Genes: ASPGLDRAFT_115731 (A0A1L9VZT9)
  2 L-glutamate + NAD(+) = L-glutamine + 2-oxoglutarate + NADH + H(+) [RHEA:13753]
